Organism: Citrobacter rodentium ICC168. Proteins placed by automatic annotation (unreviewed entries).

Sub-pathway: isopentenyl diphosphate from 1-deoxy-D-xylulose 5-phosphate
Step 1 of 6: 1-deoxy-D-xylulose-5-phosphate reductoisomerase (EC 1.1.1.267). Genes: dxr (ROD_01761, D2TI60)
  2-C-methyl-D-erythritol 4-phosphate + NADP(+) = 1-deoxy-D-xylulose 5-phosphate + NADPH + H(+) [RHEA:13717]
Step 2 of 6: 2-C-methyl-D-erythritol 4-phosphate cytidylyltransferase (EC 2.7.7.60). Genes: ispD (ROD_30621, D2TKL9)
  2-C-methyl-D-erythritol 4-phosphate + CTP + H(+) = 4-CDP-2-C-methyl-D-erythritol + diphosphate [RHEA:13429]
Step 3 of 6: 4-(cytidine 5'-diphospho)-2-C-methyl-D-erythritol kinase (EC 2.7.1.148). Genes: ispE (ROD_18051, D2TLY3)
  4-CDP-2-C-methyl-D-erythritol + ATP = 4-CDP-2-C-methyl-D-erythritol 2-phosphate + ADP + H(+) [RHEA:18437]
Step 4 of 6: 2-C-methyl-D-erythritol 2,4-cyclodiphosphate synthase (EC 4.6.1.12). Genes: ispF (ROD_30631, D2TLA7)
  4-CDP-2-C-methyl-D-erythritol 2-phosphate = 2-C-methyl-D-erythritol 2,4-cyclic diphosphate + CMP [RHEA:23864]
Step 5 of 6: (E)-4-hydroxy-3-methylbut-2-enyl-diphosphate synthase (flavodoxin) (EC 1.17.7.3). Genes: ispG (ROD_24581, D2TTE2)
  (2E)-4-hydroxy-3-methylbut-2-enyl diphosphate + oxidized [flavodoxin] + H2O + 2 H(+) = 2-C-methyl-D-erythritol 2,4-cyclic diphosphate + reduced [flavodoxin] [RHEA:43604]
Step 6 of 6: 4-hydroxy-3-methylbut-2-enyl diphosphate reductase (EC 1.17.7.4). Genes: ispH (ROD_00261, D2TGK7)
  dimethylallyl diphosphate + 2 oxidized [2Fe-2S]-[ferredoxin] + H2O = (2E)-4-hydroxy-3-methylbut-2-enyl diphosphate + 2 reduced [2Fe-2S]-[ferredoxin] + 2 H(+) [RHEA:24825]
  isopentenyl diphosphate + 2 oxidized [2Fe-2S]-[ferredoxin] + H2O = (2E)-4-hydroxy-3-methylbut-2-enyl diphosphate + 2 reduced [2Fe-2S]-[ferredoxin] + 2 H(+) [RHEA:24488]

Pathway: isopentenyl diphosphate biosynthesis via DXP pathway (isoprenoid biosynthesis) in Citrobacter rodentium ICC168.
